EMBL GEMs Caulobacter segnis ATCC 21756, a genome-scale metabolic model of Caulobacter segnis ATCC 21756: subsystems with one or two reactions
The model file names no subsystems; reactions are grouped by the subsystem or pathway that their identifiers have in BiGG, VMH, KEGG or MetaCyc, so a group may be only a fragment of its pathway.

1. 3-oxoadipyl-CoA thiolase, EC 2.3.1.174
   CoA + 3-Oxoadipyl-CoA -> Acetyl-CoA + Succinyl-CoA  (cytosol)
   Genes: B7G68_RS02040 or B7G68_RS18355 or pcaF
Subsystem: Benzoate degradation

1. 4-Aminobutyraldehyde:NAD+ oxidoreductase, EC 1.2.1.3
   4-Aminobutanal + H2O + NADP+ -> 4-Aminobutanoate + 2 H+ + NADPH  (cytosol)
   Genes: adh
Subsystem: Urea cycle and metabolism of amino groups

1. Acetolactate decarboxylase, EC 4.1.1.5
   (S)-2-Acetolactate + H+ -> CO2 + R Acetoin  (cytosol)
Subsystem: Carbohydrate Metabolism

1. Adenylate kinase (d form)
   DAMP + DATP <-> 2 DADP  (cytosol)
   Genes: B7G68_RS07780
2. Sulfate adenylyltransferase, EC 2.7.7.4
   ATP + H+ + Sulfate -> Adenosine 5'-phosphosulfate + Diphosphate  (cytosol)
   Genes: cysN and cysD
Subsystem: Nucleotides

1. 4 amino 5 hydroxymethyl 2 methylpyrimidine synthetase
   5-amino-1-(5-phospho-D-ribosyl)imidazole + H2O -> 4-Amino-5-hydroxymethyl-2-methylpyrimidine + Glycolaldehyde + 0.5 O2 + Phosphate  (cytosol)
   Genes: thiC
Subsystem: Coenzymes and prosthetic groups

1. Phosphoribosylaminoimidazole carboxylase  ATP dependent
   5-amino-1-(5-phospho-D-ribosyl)imidazole + ATP + CO2 + H2O -> 5-amino-1-(5-phospho-D-ribosyl)imidazole-4-carboxylate + ADP + 2 H+ + Phosphate  (cytosol)
   Genes: purE and B7G68_RS03260
Subsystem: Purine metabolism (De novo)

1. Pyruvate dehydrogenase (dihydrolipoamide dehydrogenase) reversible, EC 1.8.1.4
   NAD+ + Dihydrolipoamide -> H+ + NADH + Lipoamide  (cytosol)
   Genes: lpdA or lpdA
2. Oxoglutarate dehydrogenase (lipoamide), EC 1.2.4.2
   2-Oxoglutarate + H+ + Lipoamide <-> CO2 + S Succinyldihydrolipoamide  (cytosol)
   Genes: B7G68_RS19455
Subsystem: TCA cycle

1. L-alanine dehydrogenase, EC 1.4.1.1
   L-Alanine + H2O + NAD+ -> H+ + NADH + Ammonium + Pyruvate  (cytosol)
   Genes: ald
2. Ornithine transacetylase, EC 2.3.1.35
   N2-Acetyl-L-ornithine + L-Glutamate <-> N-Acetyl-L-glutamate + Ornithine  (cytosol)
   Genes: B7G68_RS14275 or WP_083778451.1
Subsystem: Amino Acid Metabolism

1. D-alanine transaminase, EC 2.6.1.21
   2-Oxoglutarate + D-Alanine <-> D-Glutamate + Pyruvate  (cytosol)
   Genes: B7G68_RS10180
Subsystem: Stickland Reaction

1. Alcohol dehydrogenase  glycerol  NADP, EC 1.1.1.72
   D-Glyceraldehyde + H+ + NADPH -> Glycerol + NADP+  (cytosol)
   Genes: B7G68_RS21310
2. D-Glyceraldehyde dehydrogenase, EC 1.2.1.3
   D-Glyceraldehyde + H2O + NAD+ -> (R)-Glycerate + 2 H+ + NADH  (cytosol)
   Genes: WP_013078858.1 or adh
Subsystem: Glycerolipid metabolism

1. Aldehyde dehydrogenase  formaldehyde  NAD, EC 1.2.1.46
   Formaldehyde + H2O + NAD+ -> Formate + 2 H+ + NADH  (cytosol)
   Genes: WP_013078858.1 or B7G68_RS17300
Subsystem: Redox Metabolism

1. Betaine-aldehyde dehydrogenase, EC 1.2.1.8
   Betaine aldehyde + H2O + NAD+ -> Glycine betaine + 2 H+ + NADH  (cytosol)
   Genes: WP_013078858.1
Subsystem: Glycine, serine and threonine metabolism

1. Betaine-aldehyde dehydrogenase, EC 1.2.1.8
   Betaine aldehyde + H2O + NADP+ -> Glycine betaine + 2 H+ + NADPH  (cytosol)
   Genes: WP_013078858.1
2. CHOLINE-SULFATASE-RXN, EC 3.1.6.6
   H2O + Choline sulfate -> Choline + H+ + Sulfate  (cytosol)
   Genes: B7G68_RS13860
Subsystem: Alternate Carbon and Nitrogen source, Amines and Polyamines Metabolism

1. Beta-glucosidase, EC 3.2.1.74
   H2O + Cellobiose -> 2 D-Glucose  (cytosol)
   Genes: B7G68_RS12510 or B7G68_RS18150
2. Alpha glucosidase, EC 3.2.1.20
   H2O + Maltose -> 2 D-Glucose  (cytosol)
   Genes: B7G68_RS15055
Subsystem: Starch and sucrose metabolism

1. Catechol 2 3 dioxygenase, EC 1.13.11.2
   O2 + Catechol -> 2-Hydroxymuconate semialdehyde  (cytosol)
   Genes: B7G68_RS08950
2. 2 hydroxymuconic semi aldehyde, EC 3.7.1.9
   H2O + 2-Hydroxymuconate semialdehyde -> Formate + 2 H+ + 2-Oxopent-4-enoate  (cytosol)
   Genes: pip
Subsystem: Aromatic Compounds Degradation, Toluene Pathway

1. 6,7-dihydropteridine reductase, EC 1.5.1.34
   H+ + NADH + 6,7-Dihydrobiopterin -> NAD+ + Tetrahydrobiopterin  (cytosol)
Subsystem: Tetrahydrobiopterin

1. Formate dehydrogenase, EC 1.2.1.2
   Formate + NAD+ -> CO2 + NADH  (cytosol)
   Genes: fdhD and B7G68_RS07650
Subsystem: Methane metabolism

1. FMN reductase  NADPH dependent
   FMN + H+ + NADPH -> NADP+ + Flavin mononucleotide reduced  (cytosol)
Subsystem: Membrane bioenergetics

1. Ferredoxin---NADP+ reductase, EC 1.18.1.2
   H+ + NADP+ + 2 Reduced ferredoxin <-> NADPH + 2 Oxidized ferredoxin  (cytosol)
Subsystem: Photosynthesis

1. GADktpp, EC 1.1.99.3
   FAD [cytosol] + D-Gluconate [periplasm] <-> FADH2 [cytosol] + 2-Dehydro-D-gluconate [periplasm]
   Genes: B7G68_RS09270 and B7G68_RS10780
Subsystem: Glycolysis

1. Galactose 1 phosphate uridylyltransferase, EC 2.7.7.64
   Alpha-D-Galactose 1-phosphate + H+ + UTP <-> Diphosphate + UDPgalactose  (cytosol)
Subsystem: Galactose metabolism

1. Glucan hydrolysis by beta-1,4- and beta-1,3 glucosidase
   3 H2O + Beta-1,3/1,4-glucan (Barley, n=4, Glc beta1->3,4 Glc) -> 4 D-Glucose  (cytosol)
   Genes: B7G68_RS01850 or B7G68_RS12510 or B7G68_RS18150
2. Glucan hydrolysis by beta-1,4- and beta-1,3 glucosidase
   5 H2O + Beta-1,3/1,4-glucan (Barley, n=6, Glc beta1->3,4 Glc) -> 6 D-Glucose  (cytosol)
   Genes: B7G68_RS01850 or B7G68_RS12510 or B7G68_RS18150
Subsystem: Glucan Metabolism

1. Glyoxylate oxidase
   Glyoxylate + H2O + NAD+ -> 2 H+ + NADH + Oxalate  (cytosol)
   Genes: WP_013078858.1 or adh
2. Serine-glyoxilate aminotransferase, EC 2.6.1.45
   Glyoxylate + L-Serine <-> Glycine + Hydroxypyruvate  (cytosol)
Subsystem: Glyoxylate and dicarboxylate metabolism

1. Glutathione peridoxase, EC 1.11.1.9
   2 Reduced glutathione + Hydrogen peroxide -> Oxidized glutathione + 2 H2O  (cytosol)
   Genes: B7G68_RS10105
2. 5-Oxoproline amidohydrolase (ATP-hydrolysing) (ir), EC 3.5.2.9
   ATP + 2 H2O + 5-Oxoproline -> ADP + L-Glutamate + H+ + Phosphate  (cytosol)
   Genes: B7G68_RS16205
Subsystem: Glutathione metabolism

1. Hydroxymethylglutaryl-CoA lyase, EC 4.1.3.4
   Hydroxymethylglutaryl CoA -> Acetoacetate + Acetyl-CoA  (cytosol)
   Genes: B7G68_RS02735
Subsystem: Terpenoid backbone biosynthesis

1. Isocitrate transport inout via proton symport
   H+ [extracellular space] + Isocitrate [extracellular space] <-> H+ [cytosol] + Isocitrate [cytosol]
   Genes: B7G68_RS15320
Subsystem: ICIT transport

1. Laminaribiase
   H2O + Laminaribiose -> 2 D-Glucose  (cytosol)
   Genes: B7G68_RS12510 or B7G68_RS18150
2. Laminarinase (extracellular)
   14 H2O + Laminarin (n=30 repeat units, beta -1,3 glc) -> 15 Laminaribiose  (extracellular space)
   Genes: B7G68_RS01850
Subsystem: Laminarine Metabolism

1. Methylmalonate-semialdehyde dehydrogenase (propanol), EC 1.2.1.87
   CoA + NAD+ + Propanal <-> H+ + NADH + Propanoyl-CoA  (cytosol)
   Genes: B7G68_RS15015
Subsystem: 1 2 Propanediol Catabolism

1. Methylmalonate-semialdehyde dehydrogenase (malonic semialdehyde), EC 1.2.1.27
   CoA + Malonate semialdehyde + NAD+ -> Acetyl-CoA + CO2 + NADH  (cytosol)
   Genes: B7G68_RS15015
Subsystem: Inositol Metabolism

1. Ammomnium proton dissociation
   H+ + Ammonia <-> Ammonium  (cytosol)
   Genes: none (spontaneous)
Subsystem: Other

1. Nucleoside-triphosphatase (ATP), EC 3.6.4.9
   ATP + H2O -> ADP + H+ + Phosphate  (cytosol)
   Genes: B7G68_RS07525 or ftsH or B7G68_RS10025
2. ATP maintenance requirement, EC 3.6.1.15, 3.6.1.3, 3.6.1.5
   ATP + H2O -> ADP + H+ + Phosphate  (cytosol)
   Genes: none (spontaneous)
Subsystem: Biomass and maintenance functions

1. Pyruvate dehydrogenase (lipoamide), EC 1.2.4.1
   H+ + Pyruvate + Lipoamide -> CO2 + S-Acetyldihydrolipoamide  (cytosol)
   Genes: lpdA
2. Pyruvate dehydrogenase (dihydrolipoamide) reversible, EC 2.3.1.12
   CoA + S-Acetyldihydrolipoamide <-> Acetyl-CoA + Dihydrolipoamide  (cytosol)
Subsystem: Gluconeogenesis

1. L-Phenylalanine,tetrahydrobiopterin:oxygen oxidoreductase (4-hydroxylating) Phenylalanine, tyrosine and tryptophan biosynthesis EC:1.14.16.1
   O2 + L-Phenylalanine + Tetrahydrobiopterin -> H2O + L-Tyrosine + 6,7-Dihydrobiopterin  (cytosol)
   Genes: phhA
Subsystem: Homogentisate Pathway

1. Propionyl-CoA carboxylase, EC 6.4.1.3
   ATP + Bicarbonate + Propanoyl-CoA -> ADP + H+ + (S)-Methylmalonyl-CoA + Phosphate  (cytosol)
   Genes: B7G68_RS07905
Subsystem: Propanoate metabolism

1. Polyphosphate kinase
   ATP + Diphosphate -> ADP + Inorganic triphosphate  (cytosol)
   Genes: ppk2 or B7G68_RS11645
2. Polyphosphate kinase
   ATP + Phosphate -> ADP + Diphosphate  (cytosol)
   Genes: ppk2
Subsystem: Respiration

1. Phosphoribosylformylglycinamidine synthase, EC 6.3.5.3
   ATP + N2-Formyl-N1-(5-phospho-D-ribosyl)glycinamide + L-Glutamine + H2O -> ADP + 2-(Formamido)-N1-(5-phospho-D-ribosyl)acetamidine + L-Glutamate + 2 H+ + Phosphate  (cytosol)
   Genes: purL and purQ and purS
2. Uricase, EC 1.7.3.3
   2 H2O + O2 + Urate -> Allantoin + CO2 + Hydrogen peroxide  (cytosol)
   Genes: uraH or uraD
Subsystem: Nucleotides and nucleic acids

1. Pyridoxine oxidase, EC 1.4.3.5
   O2 + Pyridoxine -> Hydrogen peroxide + Pyridoxal  (cytosol)
   Genes: pdxH
Subsystem: Vitamin B6 metabolism

1. Raffinose hydrolase, EC 3.2.1.26
   H2O + Raffinose -> D-Fructose + Melibiose  (periplasm)
Subsystem: Alternate Carbon source

1. Ribitol transport in via proton symporter
   H+ [extracellular space] + Ribitol [extracellular space] -> H+ [cytosol] + Ribitol [cytosol]
2. Ribitol dehydrogenase, EC 1.1.1.56
   NAD+ + Ribitol <-> H+ + NADH + D-Ribulose  (cytosol)
   Genes: WP_013078871.1
Subsystem: Pentose and glucuronate interconversions

1. D sorbitol transport in via proton symport
   H+ [extracellular space] + D-Sorbitol [extracellular space] -> H+ [cytosol] + D-Sorbitol [cytosol]
   Genes: B7G68_RS10200
Subsystem: Secondary transporters

1. Sucrose phosphate synthase, EC 2.4.1.14
   D-Fructose 6-phosphate + UDPglucose -> H+ + Sucrose 6-phosphate + UDP  (cytosol)
   Genes: B7G68_RS02610
2. Sucrose-phosphate phosphatase, EC 3.1.3.24
   H2O + Sucrose 6-phosphate -> Phosphate + Sucrose  (cytosol)
Subsystem: Glycogen and sucrose metabolism

1. Succinyl-coA reductase (NADPH), EC 1.2.1.76
   H+ + NADPH + Succinyl-CoA <-> CoA + NADP+ + Succinic semialdehyde  (cytosol)
   Genes: B7G68_RS04170
Subsystem: Oxidoreduction of electron transfer metabolites

1. Succinate:fumarate antiporter
   Succinate [cytosol] + Fumarate [extracellular space] <-> Fumarate [cytosol] + Succinate [extracellular space]
Subsystem: FUM transport

1. DTDP-4-dehydrorhamnose reductase, EC 1.1.1.133
   DTDP-L-rhamnose + NADP+ <-> DTDP-4-dehydro-6-deoxy-L-mannose + H+ + NADPH  (cytosol)
   Genes: rfbD
Subsystem: Lipopolysaccharide biosynthesis

1. Hydrogen peroxide reductase (thioredoxin), EC 1.11.1.16
   Hydrogen peroxide + Reduced thioredoxin -> 2 H2O + Oxidized thioredoxin  (cytosol)
   Genes: (B7G68_RS00565 and B7G68_RS11055) or (trxA and B7G68_RS11055)
Subsystem: Cofactor and Prosthetic Group Metabolism

1. Tryptophan transaminase, EC 2.6.1.27
   2-Oxoglutarate + L-Tryptophan <-> L-Glutamate + Indolepyruvate  (cytosol)
   Genes: WP_013078014.1 or B7G68_RS14390
Subsystem: Tryptophan metabolism